A KEGG organism pathway
Organism: Moniliophthora roreri (Eukaryotes > Fungi > Basidiomycetes > Agaricomycetes)
The steps and any description are KEGG's general ones. This genome's genes are matched to them by orthology.

[Genes]
* Moror_17442: dynein intermediate chain [K10415]
* Moror_13869: dynein 1 light intermediate chain [K10416]
* Moror_14124: dynein light chain cytoplasmic [K10418]
* Moror_3993: dynein light chain roadblock-type 2 [K10419]
* Moror_3577: dynactin [K04648]
* Moror_14836: hypothetical protein [K10426]
* Moror_17811: subunit p25 [K10427]
* Moror_225: hypothetical protein [K10428]
* Moror_13244: actin ii (centractin-like protein) [K16575]
* Moror_3888: fungal specific actin related protein [K16576]
* Moror_6081: capping protein (actin filament) muscle z- alpha 2 [K10364]
* Moror_12926: f-actin capping protein beta subunit [K10365]
* Moror_14738: hypothetical protein [K16536]
* Moror_8093: alpha tubulin [K07374]
* Moror_8094: alpha tubulin [K07374]
* Moror_3865: tubulin beta chain [K07375]
* Moror_12296: beta-tubulin 2 tubb2 [K07375]
* Moror_2033: gamma tubulin [K10389]
* Moror_6580: kinesin heavy chain [K10396; EC 5.6.1.3]
* Moror_10868: kinesin family protein [K10392]
* Moror_6578: kinesin family protein [K10398]
* Moror_12723: kinesin-like protein kif23 [K10402]
* Moror_7158: kinesin-like protein [K11498]
* Moror_17698: kinesin family protein [K10401]
* Moror_16175: microtubule motor [K10403]
* Moror_1101: kinesin family protein [K10405; EC 5.6.1.4]
* Moror_15967: microfilament motor [K10356]
* Moror_14723: myosin 5 [K10357]
* Moror_11353: myosin type ii heavy chain [K10352]
* Moror_408: myosin regulatory light polypeptide 9 [K12757]
* Moror_13555: actin [K10355]
* Moror_17351: actin lateral binding protein [K17945]

This pathway is Motor proteins - Moniliophthora roreri.
KEGG pathway mrr04814
Class: Cellular Processes > Cell motility
